# Akkermansia muciniphila Akk2000

Carbohydrate-active enzymes of this genome, by CAZy family (locus or protein name [GenBank protein]).
Taxonomy ID: 239935
Lineage: cellular organisms; Bacteria; Pseudomonadati; PVC group; Verrucomicrobiota; Verrucomicrobiia; Verrucomicrobiales; Akkermansiaceae; Akkermansia
Glycoside Hydrolases (GH) in 69 proteins; GlycosylTransferases (GT) in 78 proteins; Polysaccharide Lyases (PL) in 1 proteins; Carbohydrate Esterases (CE) in 4 proteins; Carbohydrate-Binding Modules (CBM) in 9 proteins

GH2 (6): J5W53_01705 [QWP54000.1]; J5W53_03110 [QWP54274.1]; J5W53_09375 [QWP52971.1]; J5W53_04900 [QWP54608.1]; J5W53_09365 [QWP52969.1]; J5W53_09370 [QWP52970.1]
GH3 (1): J5W53_12675 (NagZ) [QWP53592.1]
GH13 (2): J5W53_12215 [QWP53506.1]; J5W53_09240 [QWP52946.1]
GH16 (3): J5W53_05215 [QWP54949.1]; J5W53_04165 [QWP54471.1]; J5W53_12670 [QWP54994.1]
GH18 (2): J5W53_11465 [QWP53361.1]; J5W53_12960 [QWP53648.1]
GH20 (13): J5W53_10855 [QWP53248.1]; J5W53_02075 [QWP54072.1]; J5W53_03600 [QWP54364.1]; J5W53_05175 [QWP54657.1]; J5W53_10850 [QWP53247.1]; J5W53_11570 [QWP53382.1]; J5W53_12835 [QWP53623.1]; J5W53_04125 [QWP54463.1]; J5W53_12200 [QWP53503.1]; J5W53_02315 [QWP54119.1]; J5W53_12900 [QWP53636.1]; J5W53_06050 [QWP54819.1]; J5W53_09385 [QWP52973.1]
GH27 (2): J5W53_04950 [QWP54618.1]; J5W53_06730 [QWP52474.1]
GH29 (3): J5W53_02290 [QWP54114.1]; J5W53_00895 [QWP53852.1]; J5W53_00055 [QWP53702.1]
GH29+CBM32 (2): J5W53_05065 (fragment) [QWP54635.1]; J5W53_09745 [QWP53042.1]
GH31 (1): J5W53_11875 [QWP53440.1]
GH31+CBM32 (1): J5W53_05895 [QWP54788.1]
GH33 (3): J5W53_12065 [QWP53477.1]; J5W53_03550 [QWP54356.1]; J5W53_04915 [QWP54611.1]
GH35 (1): J5W53_04415 [QWP54519.1]
GH35+CBM32 (1): J5W53_09520 [QWP52998.1]
GH36 (4): J5W53_01275 [QWP53925.1]; J5W53_05120 [QWP54646.1]; J5W53_02955 [QWP54243.1]; J5W53_11515 [QWP53371.1]
GH43 (1): J5W53_03980 [QWP54436.1]
GH57 (1): J5W53_11885 [QWP53442.1]
GH63 (1): J5W53_04120 [QWP54462.1]
GH77 (1): J5W53_09145 [QWP52928.1]
GH84 (2): J5W53_00320 [QWP53748.1]; J5W53_02385 [QWP54133.1]
GH89 (1): J5W53_06940 [QWP52509.1]
GH95 (4): J5W53_01130 (fragment) [QWP53896.1]; J5W53_06540 [QWP54912.1]; J5W53_01135 (fragment) [QWP53897.1]; J5W53_00090 [QWP53709.1]
GH97 (1): J5W53_07715 [QWP52657.1]
GH105 (1): J5W53_05145 [QWP54651.1]
GH109 (2): J5W53_00080 [QWP53707.1]; J5W53_05480 [QWP54711.1]
GH110 (1): J5W53_08095 [QWP52727.1]
GH177 (1): J5W53_06895 [QWP52505.1]
GH181 (1): J5W53_08540 [QWP52814.1]
GHnc (3): J5W53_07955 [QWP52701.1]; J5W53_10970 [QWP54983.1]; J5W53_00815 [QWP54923.1]
GT2 (24): J5W53_08910 [QWP52884.1]; J5W53_07895 [QWP52690.1]; J5W53_04325 [QWP54502.1]; J5W53_03620 [QWP54367.1]; J5W53_04340 [QWP54505.1]; J5W53_07945 [QWP52699.1]; J5W53_03630 [QWP54369.1]; J5W53_05615 [QWP54738.1]; J5W53_12580 [QWP53574.1]; J5W53_02795 [QWP54212.1]; J5W53_05610 [QWP54737.1]; J5W53_03635 [QWP54370.1]; J5W53_07975 [QWP52705.1]; J5W53_12575 [QWP53573.1]; J5W53_05600 [QWP54735.1]; J5W53_12515 [QWP53561.1]; J5W53_08915 [QWP52885.1]; J5W53_05605 [QWP54736.1]; J5W53_09705 [QWP53034.1]; J5W53_10315 [QWP53145.1]; J5W53_07995 [QWP52709.1]; J5W53_12590 [QWP53576.1]; J5W53_07985 [QWP52707.1]; J5W53_02840 [QWP54221.1]
GT4 (24): J5W53_07935 [QWP52697.1]; J5W53_06290 (fragment) [QWP54997.1]; J5W53_09690 [QWP53031.1]; J5W53_12520 [QWP53562.1]; J5W53_12560 [QWP53570.1]; J5W53_11880 [QWP53441.1]; J5W53_12525 [QWP53563.1]; J5W53_07980 [QWP52706.1]; J5W53_12550 [QWP53568.1]; J5W53_09715 [QWP53036.1]; J5W53_12530 [QWP53564.1]; J5W53_12555 [QWP53569.1]; J5W53_02545 [QWP54164.1]; J5W53_03660 [QWP54375.1]; J5W53_07625 [QWP52641.1]; J5W53_07970 [QWP52704.1]; J5W53_07905 [QWP52692.1]; J5W53_12535 [QWP53565.1]; J5W53_07990 [QWP52708.1]; J5W53_06295 (fragment) [QWP54864.1]; J5W53_07940 [QWP52698.1]; J5W53_04350 [QWP54507.1]; J5W53_07965 (fragment) [QWP52703.1]; J5W53_09725 [QWP53038.1]
GT6 (1): J5W53_13100 (fragment) [QWP53675.1]
GT8 (4): J5W53_05590 [QWP54733.1]; J5W53_04320 [QWP54501.1]; J5W53_03640 [QWP54371.1]; J5W53_05595 [QWP54734.1]
GT9 (1): J5W53_04330 [QWP54503.1]
GT10 (4): J5W53_13085 [QWP53672.1]; J5W53_00300 (fragment) [QWP53744.1]; J5W53_13095 [QWP53674.1]; J5W53_04355 [QWP54508.1]
GT19 (1): J5W53_10615 (LpxB) [QWP54981.1]
GT26 (2): J5W53_09730 [QWP53039.1]; J5W53_05235 [QWP54666.1]
GT28 (2): J5W53_03760 (MurG) [QWP54393.1]; J5W53_05785 [QWP54768.1]
GT30 (1): J5W53_02720 [QWP54199.1]
GT31+GT11 (1): J5W53_13105 [QWP53676.1]
GT35 (1): J5W53_01410 (GlgP) [QWP53949.1]
GT51 (4): J5W53_12770 [QWP53611.1]; J5W53_05445 (PbpC) [QWP54705.1]; J5W53_01075 [QWP53885.1]; J5W53_07055 [QWP52530.1]
GT119 (1): J5W53_03755 [QWP54392.1]
GTnc (6): J5W53_04205 [QWP54478.1]; J5W53_04365 [QWP54510.1]; J5W53_03655 [QWP54374.1]; J5W53_06285 [QWP54863.1]; J5W53_13110 [QWP53677.1]; J5W53_13090 (fragment) [QWP53673.1]
PL38 (1): J5W53_04495 [QWP54534.1]
CE4 (1): J5W53_08305 [QWP52768.1]
CE9 (1): J5W53_05630 (NagA) [QWP54741.1]
CE11 (1): J5W53_11605 [QWP53389.1]
CE20 (1): J5W53_02615 [QWP54178.1]
CBM32+GH123 (1): J5W53_04765 [QWP54586.1]
CBM48+GH13 (1): J5W53_10240 [QWP53130.1]
CBM50 (1): J5W53_04885 [QWP54605.1]
CBM51+GH110 (1): J5W53_02745 [QWP54204.1]
CBMnc (1): J5W53_07825 [QWP52677.1]